A KEGG organism pathway
Organism: Shewanella baltica OS195 (Prokaryotes > Bacteria > other Gammaproteobacteria > Shewanella)
Genes are placed on KEGG's reference pathway by orthology. The organism may not use every step.

Reactions:
3-[(3aS,4S,5R,7aS)-5-Hydroxy-7a-methyl-1-oxooctahydro-1H-inden-4-yl]-3-oxopropanoyl-CoA => Acetyl-CoA + (3aS,4S,5R,7aS)-5-Hydroxy-7a-methyl-1-oxooctahydro-1H-indene-4-carboxyl-CoA. 3-[(3aS,4S,5R,7aS)-5-Hydroxy-7a-methyl-1-oxooctahydro-1H-inden-4-yl]-3-oxopropanoyl-CoA + CoA <=> (3aS,4S,5R,7aS)-5-Hydroxy-7a-methyl-1-oxooctahydro-1H-indene-4-carboxyl-CoA + Acetyl-CoA (R13479, EC 2.3.1.16). Catalysed by acetyl-CoA acyltransferase: Sbal195_0019, Sbal195_2856.
9-Carboxy-6-methyl-3,7-dioxononanoyl-CoA => Acetyl-CoA + 7-Carboxy-4-methyl-5-oxoheptanoyl-CoA. 9-Carboxy-6-methyl-3,7-dioxononanoyl-CoA + CoA <=> 7-Carboxy-4-methyl-5-oxoheptanoyl-CoA + Acetyl-CoA (R13483, EC 2.3.1.16). Catalysed by acetyl-CoA acyltransferase: Sbal195_0019, Sbal195_2856.
3,24-Dioxocholest-4-en-26-oyl-CoA => Propanoyl-CoA + 3-Oxochol-4-en-24-oyl-CoA. 3,24-Dioxocholest-4-en-26-oyl-CoA + CoA <=> 3-Oxochol-4-en-24-oyl-CoA + Propanoyl-CoA (R13467, EC 2.3.1.16). Catalysed by acetyl-CoA acyltransferase: Sbal195_0019, Sbal195_2856.
3,22-Dioxochol-4-en-24-oyl-CoA => Acetyl-CoA + 3-Oxopregnene-20-carboxyl-CoA. 3,22-Dioxochol-4-en-24-oyl-CoA + CoA <=> 3-Oxopregnene-20-carboxyl-CoA + Acetyl-CoA (R13471, EC 2.3.1.16). Catalysed by acetyl-CoA acyltransferase: Sbal195_0019, Sbal195_2856.

The pathway described above: Steroid degradation - Shewanella baltica OS195
KEGG pathway sbn00984
Class: Metabolism > Xenobiotics biodegradation and metabolism
